Glaciecola nitratireducens FR1064

Carbohydrate-active enzymes of this genome, by CAZy family (locus or protein name [GenBank protein]).
Taxonomy ID: 1085623
Lineage: cellular organisms; Bacteria; Pseudomonadota; Gammaproteobacteria; Alteromonadales; Alteromonadaceae; Glaciecola; Glaciecola nitratireducens
Glycoside Hydrolases (GH) in 34 proteins; GlycosylTransferases (GT) in 34 proteins; Polysaccharide Lyases (PL) in 1 proteins; Carbohydrate Esterases (CE) in 2 proteins; Carbohydrate-Binding Modules (CBM) in 8 proteins

GH2
  GNIT_0226 (LacZ) [AEP28380.1]
GH3
  GNIT_1674 (NagZ) [AEP29790.1]
  GNIT_3217 (BglX) [AEP31311.1]
  GNIT_3284 [AEP31378.1]
GH13
  GNIT_1366 [AEP29490.1]
  GNIT_1746 [AEP29859.1]
  GNIT_3070 [AEP31165.1]
  GNIT_1151 (fragment) [AEP29278.1]
  GNIT_2015 [AEP30124.1]
GH16
  GNIT_0140 [AEP28294.1]
  GNIT_3222 [AEP31316.1]
  GNIT_3283 [AEP31377.1]
GH17
  GNIT_3229 [AEP31323.1]
  GNIT_3230 [AEP31324.1]
  GNIT_3231 [AEP31325.1]
GH23
  GNIT_2430 [AEP30527.1]
  GNIT_2931 (SlT) [AEP31028.1]
GH23+CBM50+CBM50+CBM50
  GNIT_1472 (MltD) [AEP29591.1]
GH31
  GNIT_2014 (MalZ) [AEP30123.1]
GH73
  GNIT_0432 (BaX) [AEP28586.1]
  GNIT_1822 (BaX) [AEP29931.1]
  GNIT_2410 (FlgJ) [AEP30507.1]
GH77
  GNIT_2104 (MalQ) [AEP30212.1]
GH103
  GNIT_0405 [AEP28559.1]
  GNIT_2219 (MltB) [AEP30322.1]
GH149
  GNIT_3218 [AEP31312.1]
GH158
  GNIT_3235 [AEP31329.1]
GH186
  GNIT_3492 (MdoG) [AEP31586.1]
GHnc
  GNIT_2276 [AEP30377.1]
GT1
  GNIT_0310 [AEP28464.1]
GT2
  GNIT_0756 [AEP28900.1]
  GNIT_2485 [AEP30582.1]
  GNIT_2486 [AEP30583.1]
  GNIT_2506 [AEP30603.1]
  GNIT_2552 [AEP30649.1]
  GNIT_3097 [AEP31192.1]
  GNIT_3122 [AEP31217.1]
  GNIT_3493 (MdoH) [AEP31587.1]
  GNIT_2382 [AEP30479.1]
  GNIT_2547 (fragment) [AEP30644.1]
GT4
  GNIT_2559 (possible fragment) [AEP30656.1]
  GNIT_2560 [AEP30657.1]
  GNIT_2562 [AEP30659.1]
  GNIT_2597 [AEP30694.1]
  GNIT_3096 [AEP31191.1]
GT5
  GNIT_3197 (GlgA) [AEP31291.1]
GT9
  GNIT_0062 (OpsX) [AEP28217.1]
GT19
  GNIT_2445 (LpxB) [AEP30542.1]
GT25
  GNIT_0053 [AEP28208.1]
GT28
  GNIT_2696 (MurG) [AEP30793.1]
GT30
  GNIT_0382 [AEP28536.1]
GT35
  GNIT_1629 [AEP29746.1]
GT51
  GNIT_0476 (MrcA) [AEP28630.1]
  GNIT_0195 [AEP28349.1]
  GNIT_0412 [AEP28566.1]
GT83
  GNIT_2504 [AEP30601.1]
GT84+GH189+GH94
  GNIT_3369 [AEP31463.1]
GT119
  GNIT_2697 (FtsW) [AEP30794.1]
  GNIT_2083 (RodA) [AEP30191.1]
GT121
  GNIT_2556 [AEP30653.1]
GTnc
  GNIT_1684 [AEP29800.1]
  GNIT_2564 [AEP30661.1]
  GNIT_2388 [AEP30485.1]
PL29
  GNIT_3688 [AEP31782.1]
CE9
  GNIT_0144 (NagA) [AEP28298.1]
CE11
  GNIT_2690 (LpxC) [AEP30787.1]
CBM9
  GNIT_1526 [AEP29644.1]
CBM41+CBM48+GH13
  GNIT_2024 [AEP30133.1]
CBM48+GH13
  GNIT_2102 (GlgX) [AEP30210.1]
  GNIT_2103 [AEP30211.1]
CBM50
  GNIT_0022 [AEP28182.1]
  GNIT_2921 (NlpD) [AEP31018.1]